MapMan bin: Redox homeostasis > thiol-based redox regulation > methionine sulfoxide reductase activities
Species: Phyllostachys edulis
Database: MapMan bin assignment (PLAZA 5.0)
Identifier: 10.4.4
Parent bin: Redox homeostasis > thiol-based redox regulation
Child terms with annotated genes: Redox homeostasis > thiol-based redox regulation > methionine sulfoxide reductase activities > methionine S-enantiomer sulfoxide reductase (MsrA) (6); Redox homeostasis > thiol-based redox regulation > methionine sulfoxide reductase activities > methionine R-enantiomer sulfoxide reductase (MsrB) (3)

Redox homeostasis > thiol-based redox regulation > methionine sulfoxide reductase activities > methionine S-enantiomer sulfoxide reductase (MsrA) (6):
PH02Gene12991, PH02Gene32332, PH02Gene02888, PH02Gene03262, PH02Gene20287, PH02Gene04062

Redox homeostasis > thiol-based redox regulation > methionine sulfoxide reductase activities > methionine R-enantiomer sulfoxide reductase (MsrB) (3):
PH02Gene27623, PH02Gene44156, PH02Gene46999
